Coenzyme metabolism > S-adenosyl methionine (SAM) cycle
Beta vulgaris subsp. vulgaris, MapMan bin assignment (MapMan store resource 534)

Identifier: 7.3
Parent bin: Coenzyme metabolism
Child terms with annotated genes: Coenzyme metabolism > S-adenosyl methionine (SAM) cycle > S-adenosyl methionine synthetase (MAT) (2); Coenzyme metabolism > S-adenosyl methionine (SAM) cycle > S-adenosyl homocysteine hydrolase (SAHH) (1)

Coenzyme metabolism > S-adenosyl methionine (SAM) cycle > S-adenosyl methionine synthetase (MAT) (2):
bv4_079640_yozf, bv5_122610_pgej

Coenzyme metabolism > S-adenosyl methionine (SAM) cycle > S-adenosyl homocysteine hydrolase (SAHH) (1):
bv3_065500_omra
